Organism: Mycolicibacterium obuense. Proteins placed by automatic annotation (unreviewed entries).

Member: cytochrome-c oxidase (EC 7.1.1.9). Genes: WN67_13955 (A0A0J6VFM7), WN67_05565 (A0A0M2K6Y0)
  4 Fe(II)-[cytochrome c] + O2 + 8 H(+)(in) = 4 Fe(III)-[cytochrome c] + 2 H2O + 4 H(+)(out) [RHEA:11436]

Pathway: oxidative phosphorylation (energy metabolism) in Mycolicibacterium obuense.
